IMP biosynthesis via de novo pathway in Phenylobacterium hankyongense

Class: Purine metabolism. Proteins placed by automatic annotation (unreviewed entries).

Sub-pathway: IMP from 5-formamido-1-(5-phospho-D-ribosyl)imidazole-4-carboxamide
Step 1 of 1: IMP cyclohydrolase (EC 3.5.4.10); phosphoribosylaminoimidazolecarboxamide formyltransferase (EC 2.1.2.3). Genes: purH (DJ021_06050, A0A328B308)
  IMP + H2O = 5-formamido-1-(5-phospho-D-ribosyl)imidazole-4-carboxamide [RHEA:18445]
  (6R)-10-formyltetrahydrofolate + 5-amino-1-(5-phospho-beta-D-ribosyl)imidazole-4-carboxamide = 5-formamido-1-(5-phospho-D-ribosyl)imidazole-4-carboxamide + (6S)-5,6,7,8-tetrahydrofolate [RHEA:22192]

Sub-pathway: N(1)-(5-phospho-D-ribosyl)glycinamide from 5-phospho-alpha-D-ribose 1-diphosphate
Step 1 of 2: amidophosphoribosyltransferase (EC 2.4.2.14). Genes: purF (DJ021_16475, A0A328B5Y6)
  5-phospho-beta-D-ribosylamine + L-glutamate + diphosphate = 5-phospho-alpha-D-ribose 1-diphosphate + L-glutamine + H2O [RHEA:14905]
Step 2 of 2: phosphoribosylamine--glycine ligase (EC 6.3.4.13). Genes: purD (DJ021_09415, A0A328B0C4)
  5-phospho-beta-D-ribosylamine + glycine + ATP = N(1)-(5-phospho-beta-D-ribosyl)glycinamide + ADP + phosphate + H(+) [RHEA:17453]

Sub-pathway: N(2)-formyl-N(1)-(5-phospho-D-ribosyl)glycinamide from N(1)-(5-phospho-D-ribosyl)glycinamide (10-formyl THF route)
Step 1 of 1: phosphoribosylglycinamide formyltransferase 1 (EC 2.1.2.2). Genes: purN (DJ021_15825, A0A328B161)
  N(1)-(5-phospho-beta-D-ribosyl)glycinamide + (6R)-10-formyltetrahydrofolate = N(2)-formyl-N(1)-(5-phospho-beta-D-ribosyl)glycinamide + (6S)-5,6,7,8-tetrahydrofolate + H(+) [RHEA:15053]

Sub-pathway: N(2)-formyl-N(1)-(5-phospho-D-ribosyl)glycinamide from N(1)-(5-phospho-D-ribosyl)glycinamide (formate route)
Step 1 of 1: phosphoribosylglycinamide formyltransferase 2 (EC 6.3.1.21). Genes: purT (DJ021_04715, A0A328AY86)
  N(1)-(5-phospho-beta-D-ribosyl)glycinamide + formate + ATP = N(2)-formyl-N(1)-(5-phospho-beta-D-ribosyl)glycinamide + ADP + phosphate + H(+) [RHEA:24829]

Sub-pathway: 5-amino-1-(5-phospho-D-ribosyl)imidazole from N(2)-formyl-N(1)-(5-phospho-D-ribosyl)glycinamide
Step 1 of 2: phosphoribosylformylglycinamidine synthase (EC 6.3.5.3). Genes: purL (DJ021_01255, A0A328AV85), purS (DJ021_01235, A0A328AW90)
  N(2)-formyl-N(1)-(5-phospho-beta-D-ribosyl)glycinamide + L-glutamine + ATP + H2O = 2-formamido-N(1)-(5-O-phospho-beta-D-ribosyl)acetamidine + L-glutamate + ADP + phosphate + H(+) [RHEA:17129]
Step 1 of 2: phosphoribosylformylglycinamidine synthase (EC 6.3.5.3); glutaminase (EC 3.5.1.2). Genes: purQ (DJ021_01245, A0A328AV77)
  N(2)-formyl-N(1)-(5-phospho-beta-D-ribosyl)glycinamide + L-glutamine + ATP + H2O = 2-formamido-N(1)-(5-O-phospho-beta-D-ribosyl)acetamidine + L-glutamate + ADP + phosphate + H(+) [RHEA:17129]
  L-glutamine + H2O = L-glutamate + NH4(+) [RHEA:15889]
Step 2 of 2: phosphoribosylformylglycinamidine cyclo-ligase (EC 6.3.3.1). Genes: purM (DJ021_16365, A0A328B243)
  2-formamido-N(1)-(5-O-phospho-beta-D-ribosyl)acetamidine + ATP = 5-amino-1-(5-phospho-beta-D-ribosyl)imidazole + ADP + phosphate + H(+) [RHEA:23032]

Sub-pathway: 5-amino-1-(5-phospho-D-ribosyl)imidazole-4-carboxylate from 5-amino-1-(5-phospho-D-ribosyl)imidazole (N5-CAIR route)
Step 1 of 2: 5-(carboxyamino)imidazole ribonucleotide synthase (EC 6.3.4.18). Genes: purK (DJ021_05085, A0A328AX81)
  5-amino-1-(5-phospho-beta-D-ribosyl)imidazole + hydrogencarbonate + ATP = 5-carboxyamino-1-(5-phospho-D-ribosyl)imidazole + ADP + phosphate + 2 H(+) [RHEA:19317]
Step 2 of 2: 5-(carboxyamino)imidazole ribonucleotide mutase (EC 5.4.99.18). Genes: purE (DJ021_05090, A0A328B2I1)
  5-carboxyamino-1-(5-phospho-D-ribosyl)imidazole + H(+) = 5-amino-1-(5-phospho-D-ribosyl)imidazole-4-carboxylate [RHEA:13193]

Sub-pathway: 5-amino-1-(5-phospho-D-ribosyl)imidazole-4-carboxamide from 5-amino-1-(5-phospho-D-ribosyl)imidazole-4-carboxylate
Step 1 of 2: phosphoribosylaminoimidazolesuccinocarboxamide synthase (EC 6.3.2.6). Genes: purC (DJ021_01230, A0A328B724)
  5-amino-1-(5-phospho-D-ribosyl)imidazole-4-carboxylate + L-aspartate + ATP = (2S)-2-[5-amino-1-(5-phospho-beta-D-ribosyl)imidazole-4-carboxamido]succinate + ADP + phosphate + 2 H(+) [RHEA:22628]
Step 2 of 2: adenylosuccinate lyase (EC 4.3.2.2). Genes: DJ021_01220 (A0A328AY37)
  (2S)-2-[5-amino-1-(5-phospho-beta-D-ribosyl)imidazole-4-carboxamido]succinate = 5-amino-1-(5-phospho-beta-D-ribosyl)imidazole-4-carboxamide + fumarate [RHEA:23920]
  N(6)-(1,2-dicarboxyethyl)-AMP = fumarate + AMP [RHEA:16853]

Sub-pathway: formate from 10-formyl-5,6,7,8-tetrahydrofolate
Step 1 of 1: formyltetrahydrofolate deformylase (EC 3.5.1.10). Genes: purU (DJ021_04270, A0A328AVQ7)
  (6R)-10-formyltetrahydrofolate + H2O = (6S)-5,6,7,8-tetrahydrofolate + formate + H(+) [RHEA:19833]
